Gluconeogenesis in Saccharopolyspora rhizosphaerae

Class: Carbohydrate biosynthesis. Proteins placed by automatic annotation (unreviewed entries).

Member: phosphoenolpyruvate carboxykinase (GTP) (EC 4.1.1.32). Genes: pckG (EIL87_22055, A0A3R8VAQ8)
  oxaloacetate + GTP = phosphoenolpyruvate + GDP + CO2 [RHEA:10388]
Member: fructose-bisphosphatase (EC 3.1.3.11). Genes: glpX (EIL87_15960, A0A3R8P331)
  beta-D-fructose 1,6-bisphosphate + H2O = beta-D-fructose 6-phosphate + phosphate [RHEA:11064]
Member: pyruvate, water dikinase (EC 2.7.9.2). Genes: EIL87_20245 (A0A3R8Q035)
  pyruvate + ATP + H2O = phosphoenolpyruvate + AMP + phosphate + 2 H(+) [RHEA:11364]
Member: triose-phosphate isomerase (EC 5.3.1.1). Genes: tpiA (EIL87_07680, A0A3R8Q6Q7)
  D-glyceraldehyde 3-phosphate = dihydroxyacetone phosphate [RHEA:18585]
Member: pyruvate carboxylase (EC 6.4.1.1). Genes: EIL87_14540 (A0A426JSY0)
  hydrogencarbonate + pyruvate + ATP = oxaloacetate + ADP + phosphate + H(+) [RHEA:20844]
